Glycerol degradation via glycerol kinase pathway in Echeneis naucrates

Class: Polyol metabolism. Proteins placed by automatic annotation (unreviewed entries).

Sub-pathway: sn-glycerol 3-phosphate from glycerol
Step 1 of 1: glycerol kinase (EC 2.7.1.30). Genes: LOC115062001 (A0A665VFD8), LOC115054788 (A0A665X4R6)
  glycerol + ATP = sn-glycerol 3-phosphate + ADP + H(+) [RHEA:21644]

Not placed at a step:
Other members. Genes: gk5 (A0A665U804), LOC115062001 (A0A665VGB1), LOC115054788 (A0A665X3P3)
